Pathway: Riboflavin metabolism - Caldisphaera lagunensis
KEGG pathway clg00740
Organism: Caldisphaera lagunensis (Prokaryotes > Archaea > Thermoproteota > Caldisphaera)
Projected from a reference pathway through KEGG orthologs, so not all of it need apply to this organism.
Class: Metabolism > Metabolism of cofactors and vitamins

Riboflavin biosynthesis, fungi, GTP => riboflavin/FMN/FAD (module M00911, partly present)
1. GTP => 2,5-Diamino-6-(5-phospho-D-ribosylamino)pyrimidin-4(3H)-one. Reaction R00425. No gene is listed for this step.
2. 2,5-Diamino-6-(5-phospho-D-ribosylamino)pyrimidin-4(3H)-one => 2,5-Diamino-6-(5-phospho-D-ribitylamino)pyrimidin-4(3H)-one. 2,5-Diamino-6-(5-phospho-D-ribosylamino)pyrimidin-4(3H)-one + NADH + H+ <=> 2,5-Diamino-6-(5-phospho-D-ribitylamino)pyrimidin-4(3H)-one + NAD+ (R09375, EC 1.1.1.302). Catalysed by 2,5-diamino-6-(ribosylamino)-4(3H)-pyrimidinone 5'-phosphate reductase: Calag_0376. Alternatively: 2,5-Diamino-6-(5-phospho-D-ribosylamino)pyrimidin-4(3H)-one + NADPH + H+ <=> 2,5-Diamino-6-(5-phospho-D-ribitylamino)pyrimidin-4(3H)-one + NADP+ (R09376, EC 1.1.1.302). Catalysed by 2,5-diamino-6-(ribosylamino)-4(3H)-pyrimidinone 5'-phosphate reductase: Calag_0376.
3. 2,5-Diamino-6-(5-phospho-D-ribitylamino)pyrimidin-4(3H)-one => 5-Amino-6-(5'-phospho-D-ribitylamino)uracil. Reaction R09377. No gene is listed for this step.
4. 5-Amino-6-(5'-phospho-D-ribitylamino)uracil => 5-Amino-6-(1-D-ribitylamino)uracil. Reaction R07280. No gene is listed for this step.
5. New starting compound: D-Ribulose 5-phosphate => L-3,4-Dihydroxybutan-2-one 4-phosphate. D-Ribulose 5-phosphate <=> L-3,4-Dihydroxybutan-2-one 4-phosphate + Formate (R07281, EC 4.1.99.12). Catalysed by 3,4-dihydroxy 2-butanone 4-phosphate synthase: Calag_1135.
6. 5-Amino-6-(1-D-ribitylamino)uracil + L-3,4-Dihydroxybutan-2-one 4-phosphate => 6,7-Dimethyl-8-(D-ribityl)lumazine. 5-Amino-6-(1-D-ribitylamino)uracil + L-3,4-Dihydroxybutan-2-one 4-phosphate <=> 6,7-Dimethyl-8-(D-ribityl)lumazine + 2 H2O + Orthophosphate (R04457, EC 2.5.1.78). Catalysed by 6,7-dimethyl-8-ribityllumazine synthase: Calag_0339.
7. 6,7-Dimethyl-8-(D-ribityl)lumazine => Riboflavin. 2 6,7-Dimethyl-8-(D-ribityl)lumazine <=> Riboflavin + 5-Amino-6-(1-D-ribitylamino)uracil (R00066, EC 2.5.1.9). Catalysed by riboflavin synthase: Calag_1136.
8. Riboflavin => FMN. Reaction R00549. No gene is listed for this step.
9. FMN => FAD. ATP + FMN <=> Diphosphate + FAD (R00161, EC 2.7.7.2). Catalysed by FAD synthetase: Calag_0535.

Further reactions
GTP => 2-Amino-5-formylamino-6-(5-phospho-D-ribosylamino)pyrimidin-4(3H)-one. GTP + 3 H2O <=> 2-Amino-5-formylamino-6-(5-phospho-D-ribosylamino)pyrimidin-4(3H)-one + 2 Orthophosphate (R07306, EC 3.5.4.29). Catalysed by GTP cyclohydrolase IIa: Calag_0338.
Riboflavin => FMN. CTP + Riboflavin <=> CDP + FMN (R08574, EC 2.7.1.161). Catalysed by riboflavin kinase, archaea type: Calag_0492.
Dimethylallyl phosphate + Reduced FMN => Prenylated FMNH2. Dimethylallyl phosphate + Reduced FMN <=> Prenylated FMNH2 + Orthophosphate (R11225, EC 2.5.1.129). Catalysed by flavin prenyltransferase: Calag_1042.
FMN => Reduced FMN. Reduced FMN + NADP+ <=> FMN + NADPH + H+ (R05706, EC 1.5.1.38). Catalysed by FMN reductase (NADPH): Calag_0302.
